# Gluconeogenesis from L-Malic Acid (SMP0398910)

Organism: Fusobacterium periodonticum 1_1_41FAA
Category: Metabolite Pathway / Metabolic
Propagated by homology from SMP0000839

## Reactions among these elements
1. Dihydroxyacetone phosphate <=> D-Glyceraldehyde 3-phosphate; catalysed by Triosephosphate isomerase, triosephosphate isomerase
2. D-Glyceraldehyde 3-phosphate + NAD => Glyceric acid 1,3-biphosphate + Phosphate + NADH; catalysed by Glyceraldehyde-3-phosphate dehydrogenase
3. Glyceric acid 1,3-biphosphate + Adenosine diphosphate => Adenosine triphosphate + 3-Phosphoglyceric acid; catalysed by phosphoglycerate kinase
4. Glyceric acid 1,3-biphosphate + NADPH + Hydrogen Ion <= D-Glyceraldehyde 3-phosphate + NADP + Phosphate; catalysed by Glyceraldehyde-3-phosphate dehydrogenase
5. Fructose 1,6-bisphosphate + Water => Phosphate + β-D-fructofuranose 6-phosphate; catalysed by  fructose-1,6-bisphosphatase

## Compounds and other labels in the diagram
2-Phosphoglyceric acid; 3-Phosphoglyceric acid; Arsenic; D-Glyceraldehyde 3-phosphate; Dihydroxyacetone phosphate; Fructose 1,6-bisphosphate; Glyceric acid 1,3-biphosphate; L-Malic acid; NAD; NADH; NADP; NADPH; Oxalacetic acid; Phosphate; Phosphoenolpyruvic acid; Protein; Pyruvic acid; Succinic acid; β-D-fructofuranose 6-phosphate; β-D-Glucose 6-phosphate

## Description
Gluconeogenesis from L-malic acid starts from the introduction of L-malic acid into cytoplasm either through a C4 dicarboxylate / orotate:H+ symporter or a dicarboxylate transporter (succinic acid antiporter). L-malic acid is then metabolized through 3 possible ways: NAD driven malate dehydrogenase resulting in oxalacetic acid, NADP driven malate dehydrogenase B resulting pyruvic acid or malate dehydrogenase, NAD-requiring resulting in pyruvic acid. Oxalacetic acid is processed by phosphoenolpyruvate carboxykinase (ATP driven) while pyruvic acid is processed by phosphoenolpyruvate synthetase resulting in phosphoenolpyruvic acid. This compound is dehydrated by enolase resulting in an 2-phosphoglyceric acid which is then isomerized by 2,3-bisphosphoglycerate-independent phosphoglycerate mutase resulting in a 3-phosphoglyceric acid which is phosphorylated by an ATP driven phosphoglycerate kinase resulting in a glyceric acid 1,3-biphosphate. This compound undergoes an NADH driven glyceraldehyde 3-phosphate dehydrogenase reaction resulting in a D-Glyceraldehyde 3-phosphate which is first isomerized into dihydroxyacetone phosphate through an triosephosphate isomerase. D-glyceraldehyde 3-phosphate and Dihydroxyacetone phosphate react through a fructose biphosphate aldolase protein complex resulting in a fructose 1,6-biphosphate. Fructose 1,6-biphosphateis is metabolized by a fructose-1,6-bisphosphatase resulting in a Beta-D-fructofuranose 6-phosphate which is then isomerized into a Beta-D-glucose 6-phosphate through a glucose-6-phosphate isomerase.